EMBL GEMs Halobacillus massiliensis Marseille P3554: Nucleotide Metabolism
Organism: Halobacillus massiliensis Marseille P3554
3 reactions and 3 genes.
The model file names no subsystems; reactions are grouped by the subsystem or pathway that their identifiers have in BiGG, VMH, KEGG or MetaCyc, so a group may be only a fragment of its pathway.

reaction | equation | compartment | EC | gene rule | PMID
Adenylate kinase (Inorganic triphosphate) | AMP + Inorganic triphosphate <=> ADP + Diphosphate | cytosol | 2.7.4.3 | WP_082235751.1 | -
CMP deaminase | CMP + H+ + H2O => Ammonium + UMP | cytosol | 3.5.4.12 | WP_082233775.1 | -
CTP synthase  NH3 | ATP + Ammonium + UTP => ADP + CTP + 2 H+ + Phosphate | cytosol | 6.3.4.2 | WP_082232643.1 | -